Dtna
Organism: Mus musculus (translated from human by orthology)
Evidence: text mining, prediction, high-throughput screens or automatic expansion of pathway diagrams; not curated as such by hand
Identifier: A0A1Y7VK79

Text-mined or predicted regulation:
Ar (Androgen receptor) regulates transcription of Dtna [HTRIdb, ReMap, DoRothEA confidence D; PMID 20610535]
Hif1a (Hypoxia-inducible factor 1-alpha) regulates transcription of Dtna [HTRIdb, PAZAR, DoRothEA confidence D; PMID 19828020]
Transcription factors without a cited paper, each regulates transcription of Dtna: Ahr, Arnt, Cdx2, Cebpb, Elf3, Eomes, Foxa2, Foxo1, Foxp1, Gtf2b, Hoxa9, Jun, Klf3, Maff, Mafg, Mafk, Meis1, Nanog, Ncoa3, Nme2, Nr3c1, Onecut1, Pcgf2, Pdx1, Pou5f1, Prdm1, Setdb1, Six2, Smad4, Sox11, Tcf7l2, Usf1, Zfp217 [ReMap, DoRothEA confidence D]; Cebpa [HOCOMOCO, PAZAR, DoRothEA confidence C]; Ctcf, Esr1, Fos, Foxa1, Gata2, Sox2 [PAZAR, ReMap, DoRothEA confidence B]; E2f1, E2f4, Egr1, Ets1, Gata3, Hnf4a, Prdm14, Stat1, Tal1, Tfap2c [PAZAR, DoRothEA confidence D]; Mafb [HOCOMOCO, ReMap, DoRothEA confidence C]